Organism: Paenibacillus glacialis. Proteins placed by automatic annotation (unreviewed entries).

Sub-pathway: 1-deoxy-D-xylulose 5-phosphate from D-glyceraldehyde 3-phosphate and pyruvate
Step 1 of 1: 1-deoxy-D-xylulose-5-phosphate synthase (EC 2.2.1.7). Genes: dxs (PGLA_05685, A0A168M369)
  D-glyceraldehyde 3-phosphate + pyruvate + H(+) = 1-deoxy-D-xylulose 5-phosphate + CO2 [RHEA:12605]

Pathway: 1-deoxy-D-xylulose 5-phosphate biosynthesis (metabolic intermediate biosynthesis) in Paenibacillus glacialis.
